Organism: Actinidia chinensis
Source: MapMan bin assignment (PLAZA 5.0)

Genes assigned to this bin (3):
- Actinidia06274
- Actinidia06930
- Actinidia16351

MapMan bin: Protein homeostasis > ubiquitin-proteasome system > ubiquitin-fold protein deconjugation > ubiquitin deconjugation > UBP deubiquitinase activities > deubiquitinase (UBP24)
Identifier: 19.2.3.1.1.9
Parent bin: Protein homeostasis > ubiquitin-proteasome system > ubiquitin-fold protein deconjugation > ubiquitin deconjugation > UBP deubiquitinase activities
